One subsystem of 2686092.3 (emmamglass/ProbioticsAndWomensHealth), a genome-scale metabolic model of Halobacillus ihumii: 7 reactions and 11 genes.
The model file names no subsystems; reactions are grouped by the subsystem or pathway that their identifiers have in BiGG, VMH, KEGG or MetaCyc, so a group may be only a fragment of its pathway.
Gene identifiers with a prefix, such as bbr:BB0342, appear to be sequence matches in KEGG and can belong to other species.

1. 2-phenyl-1,3-propanediol monocarbamate:NAD+ oxidoreductase, EC 1.1.1.1
   2-Phenyl-1,3-propanediol monocarbamate + NAD ⇌ 3-Carbamoyl-2-phenylpropionaldehyde + NADH + H+  (cytosol)
   Genes: bbr:BB0342 or efd:EFD32_0104 or bmd:BMD_3612 or bmyc:DJ92_1658 or hli:HLI_07325 or btk:BT9727_3273 or bco:Bcell_3340

2. 4-hydroxy-5-phenyltetrahydro-1,3-oxazin-2-one:NAD+ oxidoreductase, EC 1.1.1.1
   4-Hydroxy-5-phenyltetrahydro-1,3-oxazin-2-one + NAD → 5-Phenyl-1,3-oxazinane-2,4-dione + NADH + H+  (cytosol)
   Genes: bbr:BB0342 or efd:EFD32_0104 or bmd:BMD_3612 or bmyc:DJ92_1658 or hli:HLI_07325 or btk:BT9727_3273 or bco:Bcell_3340

3. alcophosphamide:NAD+ oxidoreductase, EC 1.1.1.1
   Aldophosphamide + NADH + H+ ⇌ Alcophosphamide + NAD  (cytosol)
   Genes: bbr:BB0342 or efd:EFD32_0104 or bmd:BMD_3612 or bmyc:DJ92_1658 or hli:HLI_07325 or btk:BT9727_3273 or bco:Bcell_3340

4. 4-Glutathionyl Cyclophosphamide Hydrolase, EC 2.5.1.18
   GSH + Aldophosphamide ⇌ 4-Glutathionyl cyclophosphamide + H2O  (cytosol)
   Genes: sas:SAS0873 or rsm:CMR15_20106

5. Demethylcitalopram:Oxygen Oxidoreductase(Deaminating)(Flavin-Containing), EC 1.4.3.4
   Demethylcitalopram + H2O + O2 → Methanamine + Citalopram aldehyde + H2O2  (cytosol)
   Genes: hmn:HM131_05610 or ffa:FFWV33_05885

6. Citalopram:oxygen oxidoreductase(deaminating)(flavin-containing), EC 1.4.3.4
   Citalopram + H2O + O2 ⇌ (CH3)2NH + H2O2 + Citalopram aldehyde  (cytosol)
   Genes: hmn:HM131_05610 or ffa:FFWV33_05885

7. Didemethylcitalopram:Oxygen Oxidoreductase(Deaminating)(Flavin-Containing), EC 1.4.3.4
   Didemethylcitalopram + H2O + O2 → NH3 + H2O2 + Citalopram aldehyde  (cytosol)
   Genes: hmn:HM131_05610 or ffa:FFWV33_05885

Subsystem: Drug metabolism - cytochrome P450